Malonyl-CoA biosynthesis in Rhizobium skierniewicense

Class: Lipid metabolism. Proteins placed by automatic annotation (unreviewed entries).

Sub-pathway: malonyl-CoA from acetyl-CoA
Step 1 of 1: biotin carboxylase (EC 6.3.4.14). Genes: GGQ73_003853 (A0A7W6CFU6), GGQ73_000405 (A0A7W6G0A1)
  N(6)-biotinyl-L-lysyl-[protein] + hydrogencarbonate + ATP = N(6)-carboxybiotinyl-L-lysyl-[protein] + ADP + phosphate + H(+) [RHEA:13501]
Step 1 of 1: acetyl-CoA carboxytransferase (EC 2.1.3.15). Genes: accA (GGQ73_001142, A0A7W6C976), accD (GGQ73_002485, A0A7W6CB21)
  N(6)-carboxybiotinyl-L-lysyl-[protein] + acetyl-CoA = N(6)-biotinyl-L-lysyl-[protein] + malonyl-CoA [RHEA:54728]
